UDP-N-acetyl-alpha-D-glucosamine biosynthesis in Cellulomonas marina

Class: Nucleotide-sugar biosynthesis. Proteins placed by automatic annotation (unreviewed entries).

Sub-pathway: UDP-N-acetyl-alpha-D-glucosamine from N-acetyl-alpha-D-glucosamine 1-phosphate
Step 1 of 1: UDP-N-acetylglucosamine diphosphorylase (EC 2.7.7.23); glucosamine-1-phosphate N-acetyltransferase (EC 2.3.1.157). Genes: glmU (SAMN05421867_104119, A0A1I0X4B5)
  N-acetyl-alpha-D-glucosamine 1-phosphate + UTP + H(+) = UDP-N-acetyl-alpha-D-glucosamine + diphosphate [RHEA:13509]
  alpha-D-glucosamine 1-phosphate + acetyl-CoA = N-acetyl-alpha-D-glucosamine 1-phosphate + CoA + H(+) [RHEA:13725]
